Organism: Amborella trichopoda
Source: MapMan bin assignment (PLAZA 5.0)

Genes assigned to this bin (3):
- ATR0139G001
- ATR0705G078
- ATR0705G119

MapMan bin: Cytoskeleton organisation > microfilament network > actin polymerisation > profilin actin nucleation protein
Identifier: 20.2.2.3
Parent bin: Cytoskeleton organisation > microfilament network > actin polymerisation
